Organism: Amycolatopsis albispora. Proteins placed by automatic annotation (unreviewed entries).

Sub-pathway: L-leucine from 3-methyl-2-oxobutanoate
Step 1 of 4: 2-isopropylmalate synthase (EC 2.3.3.13). Genes: leuA (A4R43_27355, A0A344LCH1)
  3-methyl-2-oxobutanoate + acetyl-CoA + H2O = (2S)-2-isopropylmalate + CoA + H(+) [RHEA:21524]
Step 2 of 4: 3-isopropylmalate dehydratase (EC 4.2.1.33). Genes: leuD (A4R43_19590, A0A344L8S1), leuC (A4R43_19595, A0A344L8S2)
  (2R,3S)-3-isopropylmalate = (2S)-2-isopropylmalate [RHEA:32287]
Step 3 of 4: 3-isopropylmalate dehydrogenase (EC 1.1.1.85). Genes: leuB (A4R43_19950, A0A344L8X8)
  (2R,3S)-3-isopropylmalate + NAD(+) = 4-methyl-2-oxopentanoate + CO2 + NADH [RHEA:32271]
Step 4 of 4: branched-chain-amino-acid transaminase (EC 2.6.1.42). Genes: A4R43_17785 (A0A344L7X1)
  L-valine + 2-oxoglutarate = 3-methyl-2-oxobutanoate + L-glutamate [RHEA:24813]
  L-leucine + 2-oxoglutarate = 4-methyl-2-oxopentanoate + L-glutamate [RHEA:18321]
  L-isoleucine + 2-oxoglutarate = (S)-3-methyl-2-oxopentanoate + L-glutamate [RHEA:24801]
Step 4 of 4: branched-chain-amino-acid transaminase (EC 2.6.1.42). Genes: A4R43_02295 (A0A344L0C3)
  L-valine + 2-oxoglutarate = 3-methyl-2-oxobutanoate + L-glutamate [RHEA:24813]
  L-isoleucine + 2-oxoglutarate = (S)-3-methyl-2-oxopentanoate + L-glutamate [RHEA:24801]
  L-leucine + 2-oxoglutarate = 4-methyl-2-oxopentanoate + L-glutamate [RHEA:18321]

Pathway: L-leucine biosynthesis (amino-acid biosynthesis) in Amycolatopsis albispora.
